D-myo-inositol (1,4,5)-trisphosphate degradation in Halopteris paniculata
Subsystem of phaeogem Halopteris paniculata, a genome-scale metabolic model of Halopteris paniculata. It holds 3 reactions and 12 genes.

reaction | equation | compartment | EC | gene rule | PMID
3.1.3.56-RXN: inositol-1,3,4,5-tetrakisphosphate 5-phosphatase | H2O + D-myo-inositol (1,4,5)-trisphosphate => D-myo-inositol (1,4)-bisphosphate + phosphate | cytosol | - | (H_paniculata_contig1311_1947_1) or (H_paniculata_contig2475_6714_1) or (H_paniculata_contig2475_6713_1) or (H_paniculata_contig2642_7214_1) or (H_paniculata_contig1121_770_1) | -
3.1.3.57-RXN: D-myo-Inositol-1,4-bisphosphate 1-phosphohydrolase | D-myo-inositol (1,4)-bisphosphate + H2O => phosphate + 1D-myo-inositol 4-monophosphate | cytosol | - | (H_paniculata_contig1043_284_1) or (H_paniculata_contig5632_13159_1) or (H_paniculata_contig827_16289_1) | -
RXN-10952: myo-Inositol 4-phosphate phosphahydrolase | 1D-myo-inositol 4-monophosphate + H2O => myo-inositol + phosphate | cytosol | - | (H_paniculata_contig4756_11804_1) or (H_paniculata_contig6122_13826_1) or (H_paniculata_contig3043_8245_1) or (H_paniculata_contig3258_8761_1) | -